A KEGG organism pathway
Organism: Silene latifolia (white campion) (Eukaryotes > Plants > Eudicots > Pink family)
The steps and any description are KEGG's general ones. This genome's genes are matched to them by orthology.
Only part of this genome's gene assignments is listed here.

## Genes
141647088: arabinosyltransferase [K20783; EC 2.4.2.-]

The pathway described above: Other types of O-glycan biosynthesis - Silene latifolia (white campion)
KEGG pathway slaf00514
Class: Metabolism > Glycan biosynthesis and metabolism

O-linked glycosylation is the attachment of monosaccharides to the hydroxyl groups of amino acids, mostly serine and threonine, and is found in eukaryotes, archaea and bacteria. O-glycans exhibit diverse types of modifications where the innermost monosaccharide is N-acetylgalactosamine (map00512), mannose in mammals (map00515), and others (this map) including N-acetylglucosamine, fucose, glucose, galactose, mannose in yeast and arabinose in plants.
